Ubiquinone biosynthesis in Syntrophobacter fumaroxidans MPOB

Class: Cofactor biosynthesis. Proteins placed by automatic annotation (unreviewed entries).

Member: demethylmenaquinone methyltransferase (EC 2.1.1.163). Genes: menG (Sfum_3273, A0LNE4)
  a 2-demethylmenaquinol + S-adenosyl-L-methionine = a menaquinol + S-adenosyl-L-homocysteine + H(+) [RHEA:42640]
